N-acetylneuraminate degradation in Streptomyces alboniger

Class: Amino-sugar metabolism. Proteins placed by automatic annotation (unreviewed entries).

Sub-pathway: D-fructose 6-phosphate from N-acetylneuraminate
Step 5 of 5: glucosamine-6-phosphate deaminase (EC 3.5.99.6). Genes: nagB (CP975_23860, A0A5J6HL23)
  alpha-D-glucosamine 6-phosphate + H2O = beta-D-fructose 6-phosphate + NH4(+) [RHEA:12172]
